Cell cycle organisation > mitosis and meiosis > meiotic recombination > DNA strand exchange > RPA presynaptic filament assembly factor complex > component RPA2
Glycine max, MapMan bin assignment (PLAZA 5.0)

Identifier: 13.3.5.4.4.2
Parent bin: Cell cycle organisation > mitosis and meiosis > meiotic recombination > DNA strand exchange > RPA presynaptic filament assembly factor complex

Genes assigned to this bin (4):
Glyma.17G062700, LOC100789756, LOC100782819, LOC100802512
